Lipopolysaccharide biosynthesis in Singulisphaera acidiphila DSM 18658

Class: Bacterial outer membrane biogenesis. Proteins placed by automatic annotation (unreviewed entries).

Member: 3-deoxy-8-phosphooctulonate synthase (EC 2.5.1.55). Genes: kdsA (Sinac_7223, L0DS92)
  D-arabinose 5-phosphate + phosphoenolpyruvate + H2O = 3-deoxy-alpha-D-manno-2-octulosonate-8-phosphate + phosphate [RHEA:14053]
Member: 3-deoxy-manno-octulosonate cytidylyltransferase (EC 2.7.7.38). Genes: kdsB (Sinac_6103, L0DMZ1)
  3-deoxy-alpha-D-manno-oct-2-ulosonate + CTP = CMP-3-deoxy-beta-D-manno-octulosonate + diphosphate [RHEA:23448]
